UDP-alpha-D-glucuronate biosynthesis in Photorhabdus cinerea

Class: Nucleotide-sugar biosynthesis. Proteins placed by automatic annotation (unreviewed entries).

Sub-pathway: UDP-alpha-D-glucuronate from UDP-alpha-D-glucose
Step 1 of 1: UDP-glucose 6-dehydrogenase (EC 1.1.1.22). Genes: C5469_06330 (A0A7X5QCB4), C5469_07605 (A0A7X5QCR4)
  UDP-alpha-D-glucose + 2 NAD(+) + H2O = UDP-alpha-D-glucuronate + 2 NADH + 3 H(+) [RHEA:23596]
